# Multi-process regulation > circadian clock system > evening element regulation

Organism: Chenopodium quinoa
Source: MapMan bin assignment (MapMan store resource 546)

Multi-process regulation > circadian clock system > evening element regulation > transcriptional co-activator (LNK) (3):
- aur62026844-ra
- aur62037207-ra
- aur62010118-ra

Multi-process regulation > circadian clock system > evening element regulation > clock factor (REVEILLE) (6):
aur62042913-ra, aur62031428-ra, aur62022610-ra, aur62021113-ra, aur62004404-ra, aur62040530-ra

Multi-process regulation > circadian clock system > evening element regulation > Evening Complex (EC) (15):
aur62009205-ra aur62012124-ra aur62040712-ra aur62043979-ra aur62022877-ra aur62012247-ra aur62023293-ra aur62040202-ra aur62012246-ra aur62009009-ra aur62022273-ra aur62030280-ra aur62022878-ra aur62031978-ra aur62043053-ra

Identifier: 27.1.6
Parent bin: Multi-process regulation > circadian clock system
Child terms with annotated genes: Multi-process regulation > circadian clock system > evening element regulation > transcriptional co-activator (LNK) (3); Multi-process regulation > circadian clock system > evening element regulation > clock factor (REVEILLE) (6); Multi-process regulation > circadian clock system > evening element regulation > Evening Complex (EC) (15)
